Organism: Amycolatopsis sacchari. Proteins placed by automatic annotation (unreviewed entries).

Sub-pathway: isopentenyl diphosphate from 1-deoxy-D-xylulose 5-phosphate
Step 1 of 6: 1-deoxy-D-xylulose-5-phosphate reductoisomerase (EC 1.1.1.267). Genes: dxr (SAMN05421835_12156, A0A1I3ZJ91)
  2-C-methyl-D-erythritol 4-phosphate + NADP(+) = 1-deoxy-D-xylulose 5-phosphate + NADPH + H(+) [RHEA:13717]
Step 3 of 6: 4-(cytidine 5'-diphospho)-2-C-methyl-D-erythritol kinase (EC 2.7.1.148). Genes: ispE (SAMN05421835_114120, A0A1I3X4S8)
  4-CDP-2-C-methyl-D-erythritol + ATP = 4-CDP-2-C-methyl-D-erythritol 2-phosphate + ADP + H(+) [RHEA:18437]
Step 4 of 6: 2-C-methyl-D-erythritol 2,4-cyclodiphosphate synthase (EC 4.6.1.12). Genes: ispF (SAMN05421835_12558, A0A1I4AWM7)
  4-CDP-2-C-methyl-D-erythritol 2-phosphate = 2-C-methyl-D-erythritol 2,4-cyclic diphosphate + CMP [RHEA:23864]
Step 5 of 6: (E)-4-hydroxy-3-methylbut-2-enyl-diphosphate synthase (flavodoxin) (EC 1.17.7.3). Genes: ispG (SAMN05421835_12154, A0A1I3ZJ72)
  (2E)-4-hydroxy-3-methylbut-2-enyl diphosphate + oxidized [flavodoxin] + H2O + 2 H(+) = 2-C-methyl-D-erythritol 2,4-cyclic diphosphate + reduced [flavodoxin] [RHEA:43604]
Step 6 of 6: 4-hydroxy-3-methylbut-2-enyl diphosphate reductase (EC 1.17.7.4). Genes: ispH (SAMN05421835_107175, A0A1I3T6S6), ispH (SAMN05421835_12037, A0A1I3Z8N7)
  isopentenyl diphosphate + 2 oxidized [2Fe-2S]-[ferredoxin] + H2O = (2E)-4-hydroxy-3-methylbut-2-enyl diphosphate + 2 reduced [2Fe-2S]-[ferredoxin] + 2 H(+) [RHEA:24488]
  dimethylallyl diphosphate + 2 oxidized [2Fe-2S]-[ferredoxin] + H2O = (2E)-4-hydroxy-3-methylbut-2-enyl diphosphate + 2 reduced [2Fe-2S]-[ferredoxin] + 2 H(+) [RHEA:24825]
Step 6 of 6: 4-hydroxy-3-methylbut-2-enyl diphosphate reductase (EC 1.17.7.4). Genes: ispH (SAMN05421835_12226, A0A1I3ZU72)
  dimethylallyl diphosphate + 2 oxidized [2Fe-2S]-[ferredoxin] + H2O = (2E)-4-hydroxy-3-methylbut-2-enyl diphosphate + 2 reduced [2Fe-2S]-[ferredoxin] + 2 H(+) [RHEA:24825]
  isopentenyl diphosphate + 2 oxidized [2Fe-2S]-[ferredoxin] + H2O = (2E)-4-hydroxy-3-methylbut-2-enyl diphosphate + 2 reduced [2Fe-2S]-[ferredoxin] + 2 H(+) [RHEA:24488]

Pathway: isopentenyl diphosphate biosynthesis via DXP pathway (isoprenoid biosynthesis) in Amycolatopsis sacchari.
